Pathway: Ribosome - Shewanella aestuarii
KEGG pathway saes03010
Organism: Shewanella aestuarii (Prokaryotes > Bacteria > other Gammaproteobacteria > Shewanella)
Genes are placed on KEGG's reference pathway by orthology. The organism may not use every step.
Class: Genetic Information Processing > Translation

## Genes
* HBH39_00185: 16S ribosomal RNA [K01977]
* HBH39_00615: 16S ribosomal RNA [K01977]
* HBH39_00940: 16S ribosomal RNA [K01977]
* HBH39_10520: 16S ribosomal RNA [K01977]
* HBH39_14290: 16S ribosomal RNA [K01977]
* HBH39_14405: 16S ribosomal RNA [K01977]
* HBH39_16220: 16S ribosomal RNA [K01977]
* HBH39_17295: 16S ribosomal RNA [K01977]
* HBH39_00190: 23S ribosomal RNA [K01980]
* HBH39_00630: 23S ribosomal RNA [K01980]
* HBH39_00945: 23S ribosomal RNA [K01980]
* HBH39_10505: 23S ribosomal RNA [K01980]
* HBH39_14285: 23S ribosomal RNA [K01980]
* HBH39_14400: 23S ribosomal RNA [K01980]
* HBH39_16205: 23S ribosomal RNA [K01980]
* HBH39_17290: 23S ribosomal RNA [K01980]
* rrf (HBH39_00195): 5S ribosomal RNA [K01985]
* rrf (HBH39_00635): 5S ribosomal RNA [K01985]
* rrf (HBH39_00645): 5S ribosomal RNA [K01985]
* rrf (HBH39_00950): 5S ribosomal RNA [K01985]
* rrf (HBH39_10500): 5S ribosomal RNA [K01985]
* rrf (HBH39_14280): 5S ribosomal RNA [K01985]
* rrf (HBH39_14395): 5S ribosomal RNA [K01985]
* rrf (HBH39_16200): 5S ribosomal RNA [K01985]
* rrf (HBH39_17285): 5S ribosomal RNA [K01985]
* rpsA (HBH39_09095): 30S ribosomal protein S1 [K02945]
* rpsB (HBH39_11020): 30S ribosomal protein S2 [K02967]
* rpsC (HBH39_00780): 30S ribosomal protein S3 [K02982]
* rpsD (HBH39_00870): 30S ribosomal protein S4 [K02986]
* rpsE (HBH39_00835): 30S ribosomal protein S5 [K02988]
* rpsF (HBH39_02615): 30S ribosomal protein S6 [K02990]
* rpsG (HBH39_00730): 30S ribosomal protein S7 [K02992]
* rpsH (HBH39_00820): 30S ribosomal protein S8 [K02994]
* rpsI (HBH39_02575): 30S ribosomal protein S9 [K02996]
* rpsJ (HBH39_00745): 30S ribosomal protein S10 [K02946]
* rpsK (HBH39_00865): 30S ribosomal protein S11 [K02948]
* rpsL (HBH39_00725): 30S ribosomal protein S12 [K02950]
* rpsM (HBH39_00860): 30S ribosomal protein S13 [K02952]
* rpsN (HBH39_00815): 30S ribosomal protein S14 [K02954]
* rpsO (HBH39_04155): 30S ribosomal protein S15 [K02956]
* rpsP (HBH39_12655): 30S ribosomal protein S16 [K02959]
* rpsQ (HBH39_00795): 30S ribosomal protein S17 [K02961]
* rpsR (HBH39_02625): 30S ribosomal protein S18 [K02963]
* rpsS (HBH39_00770): 30S ribosomal protein S19 [K02965]
* rpsT (HBH39_12520): 30S ribosomal protein S20 [K02968]
* rpsU (HBH39_12960): 30S ribosomal protein S21 [K02970]
* rplA (HBH39_00700): 50S ribosomal protein L1 [K02863]
* rplB (HBH39_00765): 50S ribosomal protein L2 [K02886]
* rplC (HBH39_00750): 50S ribosomal protein L3 [K02906]
* rplD (HBH39_00755): 50S ribosomal protein L4 [K02926]
* rplE (HBH39_00810): 50S ribosomal protein L5 [K02931]
* rplF (HBH39_00825): 50S ribosomal protein L6 [K02933]
* rplI (HBH39_02630): 50S ribosomal protein L9 [K02939]
* rplJ (HBH39_00705): 50S ribosomal protein L10 [K02864]
* rplK (HBH39_00695): 50S ribosomal protein L11 [K02867]
* rplL (HBH39_00710): 50S ribosomal protein L7/L12 [K02935]
* rplM (HBH39_02570): 50S ribosomal protein L13 [K02871]
* rplN (HBH39_00800): 50S ribosomal protein L14 [K02874]
* rplO (HBH39_00845): 50S ribosomal protein L15 [K02876]
* rplP (HBH39_00785): 50S ribosomal protein L16 [K02878]
* rplQ (HBH39_00880): 50S ribosomal protein L17 [K02879]
* rplR (HBH39_00830): 50S ribosomal protein L18 [K02881]
* rplS (HBH39_12640): 50S ribosomal protein L19 [K02884]
* rplT (HBH39_07650): 50S ribosomal protein L20 [K02887]
* rplU (HBH39_03860): 50S ribosomal protein L21 [K02888]
* rplV (HBH39_00775): 50S ribosomal protein L22 [K02890]
* rplW (HBH39_00760): 50S ribosomal protein L23 [K02892]
* rplX (HBH39_00805): 50S ribosomal protein L24 [K02895]
* rplY (HBH39_06700): 50S ribosomal protein L25 [K02897]
* rpmA (HBH39_03865): 50S ribosomal protein L27 [K02899]
* rpmB (HBH39_01190): 50S ribosomal protein L28 [K02902]
* rpmC (HBH39_00790): 50S ribosomal protein L29 [K02904]
* rpmD (HBH39_00840): 50S ribosomal protein L30 [K02907]
* rpmE (HBH39_01645): 50S ribosomal protein L31 [K02909]
* rpmF (HBH39_07400): 50S ribosomal protein L32 [K02911]
* rpmG (HBH39_01195): 50S ribosomal protein L33 [K02913]
* rpmH (HBH39_17530): 50S ribosomal protein L34 [K02914]
* rpmI (HBH39_07645): 50S ribosomal protein L35 [K02916]
* rpmJ (HBH39_00855): 50S ribosomal protein L36 [K02919]
